Protoheme biosynthesis in Pseudonocardia thermophila

Class: Porphyrin-containing compound metabolism. Proteins placed by automatic annotation (unreviewed entries).

Member: coproporphyrinogen III oxidase (coproporphyrin-forming) (EC 1.3.3.15). Genes: SAMN05443637_1133 (A0A1M6VR33)
  coproporphyrinogen III + 3 O2 = coproporphyrin III + 3 H2O2 [RHEA:43436]
Member: coproporphyrin ferrochelatase (EC 4.99.1.9). Genes: cpfC (SAMN05443637_101262, A0A1M6NHY0)
  Fe-coproporphyrin III + 2 H(+) = coproporphyrin III + Fe(2+) [RHEA:49572]
